Organism: Gossypium arboreum
Source: PlantGSEA

Genes (14):
Cotton_A_06401, Cotton_A_06872, Cotton_A_13568, Cotton_A_14258, Cotton_A_14360, Cotton_A_20231, Cotton_A_22922, Cotton_A_25525, Cotton_A_27372, Cotton_A_27490, Cotton_A_27493, Cotton_A_27713, Cotton_A_34441, Cotton_A_38322

Set: GLYCOSYLTRANSFERASES_GT77
GT77 GlycosylTransferases
